familial lipoprotein lipase deficiency pathway
Pan paniscus, Rat Genome Database Pathway Ontology annotations

An inherited condition resulting from alteration in lipid metabolism due to defects in lipase or apolipoprotein functions.

Identifier: PW:0002557
Synonyms: familial chylomiconemia syndrome pathway; familial hyperlipoproteinemia type I pathway; familial LPL deficiency pathway; Fredrickson type I hyperlipoproteinemia pathway; Fredrickson type I lipemia pathway; hypercholesterinemic xanthomatosis pathway
Parent terms: is a inborn error of lipid metabolism pathway
Evidence codes: ISO sequence orthology

Genes annotated directly: ISO from SMPDB (13):
- AGPAT1 (1-acylglycerol-3-phosphate O-acyltransferase 1)
- AKR1B1 (aldo-keto reductase family 1 member B)
- ALDH3A1 (aldehyde dehydrogenase 3 family member A1)
- DGKA (diacylglycerol kinase alpha)
- GK (glycerol kinase)
- GLYCTK (glycerate kinase)
- GPAM (glycerol-3-phosphate acyltransferase, mitochondrial)
- GPD1 (glycerol-3-phosphate dehydrogenase 1)
- GPD2 (glycerol-3-phosphate dehydrogenase 2)
- LIPC (lipase C, hepatic type)
- LPL (lipoprotein lipase)
- PLPP1 (phospholipid phosphatase 1)
- PLPP2 (phospholipid phosphatase 2)
